Citric acid cycle in Cutibacterium acnes PA 30 2 L1
Subsystem of AGORA2 Cutibacterium acnes PA 30 2 L1, a genome-scale metabolic model of Cutibacterium acnes PA 30 2 L1, version 2.01. It holds 20 reactions and 16 genes.

- Citrate <-> cis-Aconitate + H2O in the cytosol. aconitase (half-reaction A, Citrate hydro-lyase) (EC 4.2.1.3), encoded by unknown gene and Cutibacterium_acnes_PA_30_2_L1__.RAST.CDS.1115. MetaNetX MNXR443.
- cis-Aconitate + H2O <-> Isocitrate in the cytosol. aconitase (half-reaction B, Isocitrate hydro-lyase) (EC 4.2.1.3), encoded by Cutibacterium_acnes_PA_30_2_L1__.RAST.CDS.1115 and unknown gene. MetaNetX MNXR30609.
- Isocitrate + NAD+ <-> 2-Oxoglutarate + CO2 + NADH in the cytosol. isocitrate dehydrogenase NAD (EC 1.1.1.41), no gene assigned. MetaNetX MNXR31728.
- Isocitrate + NADP+ <-> 2-Oxoglutarate + CO2 + NADPH in the cytosol. isocitrate dehydrogenase (NADP) (EC 1.1.1.42), no gene assigned.
- CO2 + Reduced ferredoxin + Succinyl-CoA <-> 2-Oxoglutarate + CoA + Oxidized ferredoxin + H+ in the cytosol. 2-oxoglutarate synthase (rev) (EC 1.2.7.3), encoded by Cutibacterium_acnes_PA_30_2_L1__.RAST.CDS.2001 or Cutibacterium_acnes_PA_30_2_L1__.RAST.CDS.2002. MetaNetX MNXR84838.
- 2-Oxoglutarate + H+ + Thiamine diphosphate -> 3-Carboxy-1-hydroxypropyl-ThPP + CO2 in the cytosol. 2-oxoglutarate dehydrogenase (EC 1.2.4.2), encoded by Cutibacterium_acnes_PA_30_2_L1__.RAST.CDS.1317. MetaNetX MNXR70375.
- 3-Carboxy-1-hydroxypropyl-ThPP + lipoamide <-> S-Succinyldihydrolipoamide + Thiamine diphosphate in the cytosol. 3-Carboxy-1-hydroxypropyl-ThPP:lipoamide (EC 1.2.4.2), encoded by Cutibacterium_acnes_PA_30_2_L1__.RAST.CDS.1317. MetaNetX MNXR79613.
- Citrate + CoA + H+ <-> Acetyl-CoA + H2O + Oxaloacetate in the cytosol. Oxaloacetate synthase, reversible (EC 2.3.3.1, 2.3.3.3, 4.1.3.7), encoded by Cutibacterium_acnes_PA_30_2_L1__.RAST.CDS.2379 or Cutibacterium_acnes_PA_30_2_L1__.RAST.CDS.1498. MetaNetX MNXR1298.
- L-malate + NAD+ <-> H+ + NADH + Oxaloacetate in the cytosol. Malate Dehydrogenase (EC 1.1.1.299, 1.1.1.37), encoded by Cutibacterium_acnes_PA_30_2_L1__.RAST.CDS.1840. Rhea 21435; KEGG R00342; MetaNetX MNXR101439.
- ATP + Oxaloacetate <-> ADP + CO2 + Phosphoenolpyruvate in the cytosol. phosphoenolpyruvate carboxykinase (EC 4.1.1.49), no gene assigned. MetaNetX MNXR4383.
- FADH2 + Ubiquinone-8 <-> FAD + Ubiquinol-8 in the cytosol. succinate dehyrdogenase (EC 1.3.99.1), encoded by (Cutibacterium_acnes_PA_30_2_L1__.RAST.CDS.1512 or Cutibacterium_acnes_PA_30_2_L1__.RAST.CDS.1006) and (Cutibacterium_acnes_PA_30_2_L1__.RAST.CDS.1513 or Cutibacterium_acnes_PA_30_2_L1__.RAST.CDS.1005). MetaNetX MNXR84240.
- Fumarate + Menaquinol 8 -> Menaquinone 8 + Succinate in the cytosol. fumarate reductase (EC 1.3.99.1), encoded by (Cutibacterium_acnes_PA_30_2_L1__.RAST.CDS.1005 or Cutibacterium_acnes_PA_30_2_L1__.RAST.CDS.1513) or ((Cutibacterium_acnes_PA_30_2_L1__.RAST.CDS.1512 or Cutibacterium_acnes_PA_30_2_L1__.RAST.CDS.1006) and (Cutibacterium_acnes_PA_30_2_L1__.RAST.CDS.1005 or Cutibacterium_acnes_PA_30_2_L1__.RAST.CDS.1513)). MetaNetX MNXR26704.
- FAD + Succinate <-> FADH2 + Fumarate in the cytosol. succinate dehydrogenase (EC 1.3.5.2), encoded by (Cutibacterium_acnes_PA_30_2_L1__.RAST.CDS.1006 or Cutibacterium_acnes_PA_30_2_L1__.RAST.CDS.1512) and (Cutibacterium_acnes_PA_30_2_L1__.RAST.CDS.1005 or Cutibacterium_acnes_PA_30_2_L1__.RAST.CDS.1513) and unknown gene. MetaNetX MNXR82874.
- 2-Demethylmenaquinol 8 + Fumarate -> 2-Demethylmenaquinone 8 + Succinate in the cytosol. fumarate reductase (EC 1.3.99.1), encoded by (Cutibacterium_acnes_PA_30_2_L1__.RAST.CDS.1513 or Cutibacterium_acnes_PA_30_2_L1__.RAST.CDS.1005) or ((Cutibacterium_acnes_PA_30_2_L1__.RAST.CDS.1005 or Cutibacterium_acnes_PA_30_2_L1__.RAST.CDS.1513) and (Cutibacterium_acnes_PA_30_2_L1__.RAST.CDS.1512 or Cutibacterium_acnes_PA_30_2_L1__.RAST.CDS.1006)). MetaNetX MNXR69006.
- Ubiquinone-8 + Succinate -> Fumarate + Ubiquinol-8 in the cytosol. succinate dehydrogenase (irreversible) (EC 1.3.5.2), encoded by (Cutibacterium_acnes_PA_30_2_L1__.RAST.CDS.1513 or Cutibacterium_acnes_PA_30_2_L1__.RAST.CDS.1005) or ((Cutibacterium_acnes_PA_30_2_L1__.RAST.CDS.1513 or Cutibacterium_acnes_PA_30_2_L1__.RAST.CDS.1005) and (Cutibacterium_acnes_PA_30_2_L1__.RAST.CDS.1006 or Cutibacterium_acnes_PA_30_2_L1__.RAST.CDS.1512)). MetaNetX MNXR69008.
- Fumarate + Ubiquinol-8 -> Ubiquinone-8 + Succinate in the cytosol. fumarate reductase (EC 1.3.99.1), no gene assigned.
- ATP + CoA + Succinate <-> ADP + phosphate + Succinyl-CoA in the cytosol. succinyl-CoA synthetase (ADP-forming) (EC 6.2.1.5), encoded by Cutibacterium_acnes_PA_30_2_L1__.RAST.CDS.1855 and Cutibacterium_acnes_PA_30_2_L1__.RAST.CDS.1854. MetaNetX MNXR4958.
- dihydrolipoamide + Succinyl-CoA -> S-Succinyldihydrolipoamide + CoA in the cytosol. succinyl-CoA:enzyme N6-(dihydrolipoyl)lysine S-succinyltransferase, irreversible, encoded by Cutibacterium_acnes_PA_30_2_L1__.RAST.CDS.1317.
- Fumarate + H2O <-> L-malate in the cytosol. Fumarase (EC 4.2.1.2), encoded by Cutibacterium_acnes_PA_30_2_L1__.RAST.CDS.2401. Rhea 12463; KEGG R01082; MetaNetX MNXR99705.
- L-malate + NAD+ -> CO2 + NADH + Pyruvate in the cytosol. malic enzyme (NAD) (EC 1.1.1.38), encoded by Cutibacterium_acnes_PA_30_2_L1__.RAST.CDS.939 or Cutibacterium_acnes_PA_30_2_L1__.RAST.CDS.338. MetaNetX MNXR3470.

Genes: Cutibacterium_acnes_PA_30_2_L1__.RAST.CDS.1317, Cutibacterium_acnes_PA_30_2_L1__.RAST.CDS.1115, Cutibacterium_acnes_PA_30_2_L1__.RAST.CDS.1005, Cutibacterium_acnes_PA_30_2_L1__.RAST.CDS.1513, Cutibacterium_acnes_PA_30_2_L1__.RAST.CDS.1512, Cutibacterium_acnes_PA_30_2_L1__.RAST.CDS.1006, Cutibacterium_acnes_PA_30_2_L1__.RAST.CDS.2401, Cutibacterium_acnes_PA_30_2_L1__.RAST.CDS.1840, Cutibacterium_acnes_PA_30_2_L1__.RAST.CDS.939, Cutibacterium_acnes_PA_30_2_L1__.RAST.CDS.338, Cutibacterium_acnes_PA_30_2_L1__.RAST.CDS.2379, Cutibacterium_acnes_PA_30_2_L1__.RAST.CDS.1498, Cutibacterium_acnes_PA_30_2_L1__.RAST.CDS.2001, Cutibacterium_acnes_PA_30_2_L1__.RAST.CDS.2002, Cutibacterium_acnes_PA_30_2_L1__.RAST.CDS.1855, Cutibacterium_acnes_PA_30_2_L1__.RAST.CDS.1854